L-phenylalanine degradation in Synchytrium microbalum

Class: Amino-acid degradation. Proteins placed by automatic annotation (unreviewed entries).

Other members. Genes: SmJEL517_g04460 (A0A507BZ66), SmJEL517_g05634 (A0A507BZY8), SmJEL517_g03474 (A0A507C304), SmJEL517_g01230 (A0A507C6A7), SmJEL517_g01789 (A0A507C9S2)
